Target: IL1RAPL1
Organism: Homo sapiens
Evidence: text mining, prediction, high-throughput screens or automatic expansion of pathway diagrams; not curated as such by hand
Identifier: Q9NZN1
Protein name: Interleukin-1 receptor accessory protein-like 1

Text-mined or predicted regulation:
- PRDM14 (PR domain zinc finger protein 14) regulates transcription of IL1RAPL1 [PAZAR, DoRothEA confidence D; PMID 20953172]
- Transcription factors without a cited paper, each regulates transcription of IL1RAPL1: CTCF, EGR1, FOXA1, GATA2, SPI1, STAT1, TAL1 [PAZAR, DoRothEA confidence D]